Organism: Lonicera japonica
Source: MapMan bin assignment (PLAZA 5.0)

Genes assigned to this bin (1):
- Lj3P902T29

MapMan bin: RNA biosynthesis > organelle machinery > RNA polymerase activities > plastid-encoded RNA polymerase (PEP) complex > regulatory co-factor components > component TAC7
Identifier: 15.6.1.2.3.2
Parent bin: RNA biosynthesis > organelle machinery > RNA polymerase activities > plastid-encoded RNA polymerase (PEP) complex > regulatory co-factor components
